L-leucine biosynthesis in Streptomyces sparsogenes DSM 40356

Class: Amino-acid biosynthesis. Proteins placed by automatic annotation (unreviewed entries).

Sub-pathway: L-leucine from 3-methyl-2-oxobutanoate
Step 1 of 4: 2-isopropylmalate synthase (EC 2.3.3.13). Genes: leuA (SPAR_19998, A0A1R1SI08), leuA (SPAR_16765, A0A1R1SJ82)
  3-methyl-2-oxobutanoate + acetyl-CoA + H2O = (2S)-2-isopropylmalate + CoA + H(+) [RHEA:21524]
Step 2 of 4: 3-isopropylmalate dehydratase (EC 4.2.1.33). Genes: leuC (SPAR_05425, A0A1R1SQF1), leuD (SPAR_05420, A0A1R1SQH6)
  (2R,3S)-3-isopropylmalate = (2S)-2-isopropylmalate [RHEA:32287]
Step 3 of 4: 3-isopropylmalate dehydrogenase (EC 1.1.1.85). Genes: leuB (SPAR_05540, A0A1R1SQD0)
  (2R,3S)-3-isopropylmalate + NAD(+) = 4-methyl-2-oxopentanoate + CO2 + NADH [RHEA:32271]
Step 4 of 4: branched-chain-amino-acid transaminase (EC 2.6.1.42). Genes: SPAR_25716 (A0A1R1SE43)
  L-leucine + 2-oxoglutarate = 4-methyl-2-oxopentanoate + L-glutamate [RHEA:18321]
  L-isoleucine + 2-oxoglutarate = (S)-3-methyl-2-oxopentanoate + L-glutamate [RHEA:24801]
  L-valine + 2-oxoglutarate = 3-methyl-2-oxobutanoate + L-glutamate [RHEA:24813]
Step 4 of 4: branched-chain-amino-acid transaminase (EC 2.6.1.42). Genes: SPAR_05535 (A0A1R1SQF4)
  L-valine + 2-oxoglutarate = 3-methyl-2-oxobutanoate + L-glutamate [RHEA:24813]
  L-leucine + 2-oxoglutarate = 4-methyl-2-oxopentanoate + L-glutamate [RHEA:18321]
  L-isoleucine + 2-oxoglutarate = (S)-3-methyl-2-oxopentanoate + L-glutamate [RHEA:24801]
